L-threonine biosynthesis in Actinopolymorpha singaporensis

Class: Amino-acid biosynthesis. Proteins placed by automatic annotation (unreviewed entries).

Sub-pathway: L-threonine from L-aspartate
Step 1 of 5: aspartate kinase (EC 2.7.2.4). Genes: SAMN04489717_1794 (A0A1H1PW09)
  L-aspartate + ATP = 4-phospho-L-aspartate + ADP [RHEA:23776]
Step 2 of 5: aspartate-semialdehyde dehydrogenase (EC 1.2.1.11). Genes: asd (SAMN04489717_0253, A0A1H1LCB9)
  L-aspartate 4-semialdehyde + phosphate + NADP(+) = 4-phospho-L-aspartate + NADPH + H(+) [RHEA:24284]
Step 3 of 5: homoserine dehydrogenase (EC 1.1.1.3). Genes: SAMN04489717_5538 (A0A1H1YK00)
  L-homoserine + NAD(+) = L-aspartate 4-semialdehyde + NADH + H(+) [RHEA:15757]
  L-homoserine + NADP(+) = L-aspartate 4-semialdehyde + NADPH + H(+) [RHEA:15761]
Step 4 of 5: homoserine kinase (EC 2.7.1.39). Genes: thrB (SAMN04489717_5536, A0A1H1YK71)
  L-homoserine + ATP = O-phospho-L-homoserine + ADP + H(+) [RHEA:13985]
Step 5 of 5: threonine synthase (EC 4.2.3.1). Genes: SAMN04489717_5537 (A0A1H1YK43)
  O-phospho-L-homoserine + H2O = L-threonine + phosphate [RHEA:10840]
